MapMan bin: Multi-process regulation > phosphatidylinositol and inositol phosphate system > biosynthesis > phosphatidylinositol kinase activities > phosphatidylinositol 3-kinase (VPS34)
Species: Lotus japonicus
Database: MapMan bin assignment (MapMan store resource 543)
Identifier: 27.6.1.4.1
Parent bin: Multi-process regulation > phosphatidylinositol and inositol phosphate system > biosynthesis > phosphatidylinositol kinase activities

Genes assigned to this bin (1):
- lotjagi2g1v0321200
